Organism: Thermogladius calderae 1633. Proteins placed by automatic annotation (unreviewed entries).

Other members. Genes: TCELL_1363 (I3TG97)

Pathway: protein glycosylation (protein modification) in Thermogladius calderae 1633.
